# RNA processing > RNA modification > tRNA methylation > TRM11-TRM112 tRNA guanosine-methyltransferase complex

Organism: Elaeis guineensis
Source: MapMan bin assignment (PLAZA 5.0)

RNA processing > RNA modification > tRNA methylation > TRM11-TRM112 tRNA guanosine-methyltransferase complex > component TRM11 (1):
p5.00_sc00045_p0071

RNA processing > RNA modification > tRNA methylation > TRM11-TRM112 tRNA guanosine-methyltransferase complex > component TRM112 (1):
- p5.00_sc00054_p0014

Identifier: 16.5.7.5
Parent bin: RNA processing > RNA modification > tRNA methylation
Child terms with annotated genes: RNA processing > RNA modification > tRNA methylation > TRM11-TRM112 tRNA guanosine-methyltransferase complex > component TRM11 (1); RNA processing > RNA modification > tRNA methylation > TRM11-TRM112 tRNA guanosine-methyltransferase complex > component TRM112 (1)
